EMBL GEMs Luteimonas mephitis DSM 12574: Glycolysis / Gluconeogenesis
Organism: Luteimonas mephitis DSM 12574
15 reactions and 18 genes.
The model file names no subsystems; reactions are grouped by the subsystem or pathway that their identifiers have in BiGG, VMH, KEGG or MetaCyc, so a group may be only a fragment of its pathway.

1. Alcohol dehydrogenase (ethanol, NADP), EC 1.1.1.1, 1.1.1.184, 1.1.1.2
   Ethanol + Nicotinamide adenine dinucleotide phosphate ⇌ Acetaldehyde + H+ + Nicotinamide adenine dinucleotide phosphate - reduced  (cytosol)
   Genes: WP_027081051.1

2. Enolase, EC 4.2.1.11
   D-Glycerate 2-phosphate ⇌ H2O + Phosphoenolpyruvate  (cytosol)
   Genes: WP_027080493.1

3. Pyruvate kinase, EC 2.7.1.40
   ADP + H+ + Phosphoenolpyruvate → ATP + Pyruvate  (cytosol)
   Genes: WP_027079151.1 or WP_027081354.1

4. Pyruvate dehydrogenase, EC 2.3.1.12
   Coenzyme A + Nicotinamide adenine dinucleotide + Pyruvate → Acetyl-CoA + CO2 + Nicotinamide adenine dinucleotide - reduced  (cytosol)
   Genes: WP_027079687.1 and WP_027080330.1 and WP_084499753.1

5. Phosphoenolpyruvate synthase, EC 2.7.9.2
   ATP + H2O + Pyruvate → AMP + 2 H+ + Phosphoenolpyruvate + Phosphate  (cytosol)
   Genes: WP_027080397.1

6. Fructose-bisphosphatase, EC 3.1.3.11
   D-Fructose 1,6-bisphosphate + H2O → D-Fructose 6-phosphate + Phosphate  (cytosol)
   Genes: WP_027079458.1

7. Glucose 6 phosphate isomerase, EC 5.3.1.9
   Beta D glucose 6 phosphate ⇌ D-Fructose 6-phosphate  (cytosol)

8. Glucose-6-phosphate isomerase, EC 5.3.1.9
   D-Glucose 6-phosphate ⇌ D-Fructose 6-phosphate  (cytosol)
   Genes: WP_036135368.1

9. Glycogen phosphorylase
   Glycogen + Phosphate → D-Glucose 1-phosphate  (cytosol)

10. Hexokinase (D-glucose:ATP), EC 2.7.1.2
   ATP + D-Glucose → ADP + D-Glucose 6-phosphate + H+  (cytosol)
   Genes: WP_027079965.1

11. PEPCK re, EC 4.1.1.32
   GTP + Oxaloacetate → CO2 + GDP + Phosphoenolpyruvate  (cytosol)
   Genes: WP_036134617.1

12. Phosphoglycerate mutase, EC 5.4.2.12
   D-Glycerate 2-phosphate ⇌ 3-Phospho-D-glycerate  (cytosol)
   Genes: WP_027079636.1 or WP_027081174.1 or WP_027081544.1

13. Phosphoglycerate kinase, EC 2.7.2.3
   3-Phospho-D-glycerate + ATP ⇌ 3-Phospho-D-glyceroyl phosphate + ADP  (cytosol)
   Genes: WP_027079150.1

14. Glyceraldehyde-3-phosphate dehydrogenase, EC 1.2.1.59
   Glyceraldehyde 3-phosphate + Nicotinamide adenine dinucleotide + Phosphate ⇌ 3-Phospho-D-glyceroyl phosphate + H+ + Nicotinamide adenine dinucleotide - reduced  (cytosol)
   Genes: WP_027079146.1

15. Triose-phosphate isomerase, EC 5.3.1.1
   Dihydroxyacetone phosphate ⇌ Glyceraldehyde 3-phosphate  (cytosol)
   Genes: WP_027080284.1